A KEGG organism pathway
Organism: Prunus avium (sweet cherry) (Eukaryotes > Plants > Eudicots > Rose family)
Genes are placed on KEGG's reference pathway by orthology. The organism may not use every step.

[Reactions]
- L-Leucine <=> 4-Methyl-2-oxopentanoate. L-Leucine + 2-Oxoglutarate <=> 4-Methyl-2-oxopentanoate + L-Glutamate (R01090, EC 2.6.1.42). Catalysed by branched-chain amino acid aminotransferase: ATBCAT-5 (110750139), 110757229, 110757248, 110757249, 110763327, 110763329.
- L-Valine <=> 3-Methyl-2-oxobutanoic acid. L-Valine + 2-Oxoglutarate <=> 3-Methyl-2-oxobutanoic acid + L-Glutamate (R01214, EC 2.6.1.42). Catalysed by branched-chain amino acid aminotransferase: ATBCAT-5, 110757229, 110757248, 110757249, 110763327, 110763329.
- L-Isoleucine <=> (S)-3-Methyl-2-oxopentanoic acid. L-Isoleucine + 2-Oxoglutarate <=> (S)-3-Methyl-2-oxopentanoic acid + L-Glutamate (R02199, EC 2.6.1.42). Catalysed by branched-chain amino acid aminotransferase: ATBCAT-5, 110757229, 110757248, 110757249, 110763327, 110763329.
- Indolylmethylthiohydroximate => Indolylmethyl-desulfoglucosinolate. Indolylmethylthiohydroximate + UDP-glucose <=> Indolylmethyl-desulfoglucosinolate + UDP (R08164, EC 2.4.1.195). Catalysed by N-hydroxythioamide S-beta-glucosyltransferase: 110766852, UGT74B1 (110770088).
- 2-(2'-Methylthio)ethylmalic acid <=> 3-(2'-Methylthio)ethylmalic acid (R08620, EC 4.2.1.170). Catalysed by 3-isopropylmalate/(R)-2-methylmalate dehydratase large subunit: IIL1 (110756355).
- 2-Oxo-5-methylthiopentanoic acid <=> Homomethionine. 2-Oxo-5-methylthiopentanoic acid + L-Amino acid <=> Homomethionine + 2-Oxo acid (R08622, EC 2.6.1.-). Catalysed by branched-chain amino acid aminotransferase: ATBCAT-5, 110757229, 110757248, 110757249, 110763327, 110763329.
- 4-Methylthiobutylthiohydroximate => 3-Methylthiopropyl-desulfoglucosinolate. 4-Methylthiobutylthiohydroximate + UDP-glucose <=> 3-Methylthiopropyl-desulfoglucosinolate + UDP (R08668, EC 2.4.1.195). Catalysed by N-hydroxythioamide S-beta-glucosyltransferase: 110766852, UGT74B1.
- 2-(3'-Methylthio)propylmalic acid <=> 3-(3'-Methylthio)propylmalic acid (R08624, EC 4.2.1.170). Catalysed by 3-isopropylmalate/(R)-2-methylmalate dehydratase large subunit: IIL1.
- 2-Oxo-6-methylthiohexanoic acid <=> Dihomomethionine. 2-Oxo-6-methylthiohexanoic acid + L-Amino acid <=> Dihomomethionine + 2-Oxo acid (R08626, EC 2.6.1.-). Catalysed by branched-chain amino acid aminotransferase: ATBCAT-5, 110757229, 110757248, 110757249, 110763327, 110763329.
- 2-(4'-Methylthio)butylmalic acid <=> 3-(4'-Methylthio)butylmalic acid (R08628, EC 4.2.1.170). Catalysed by 3-isopropylmalate/(R)-2-methylmalate dehydratase large subunit: IIL1.
- 2-(5'-Methylthio)pentylmalic acid <=> 3-(5'-Methylthio)pentylmalic acid (R08634, EC 4.2.1.170). Catalysed by 3-isopropylmalate/(R)-2-methylmalate dehydratase large subunit: IIL1.
- 2-(6'-Methylthio)hexylmalic acid <=> 3-(6'-Methylthio)hexylmalic acid (R08641, EC 4.2.1.170). Catalysed by 3-isopropylmalate/(R)-2-methylmalate dehydratase large subunit: IIL1.
- 2-(7'-Methylthio)heptylmalic acid <=> 3-(7'-Methylthio)heptylmalic acid (R08645, EC 4.2.1.170). Catalysed by 3-isopropylmalate/(R)-2-methylmalate dehydratase large subunit: IIL1.
- Phenylacetothiohydroximate => Benzyl-desulfoglucosinolate. UDP-glucose + Phenylacetothiohydroximate <=> UDP + Desulfoglucotropeolin (R03213, EC 2.4.1.195). Catalysed by N-hydroxythioamide S-beta-glucosyltransferase: 110766852, UGT74B1.

The pathway described above: Glucosinolate biosynthesis - Prunus avium (sweet cherry)
KEGG pathway pavi00966
Class: Metabolism > Biosynthesis of other secondary metabolites
